EMBL GEMs Bacillus halosaccharovorans DSM 25387: Transport, extracellular
Organism: Bacillus halosaccharovorans DSM 25387
34 reactions and 32 genes.
The model file names no subsystems; reactions are grouped by the subsystem or pathway that their identifiers have in BiGG, VMH, KEGG or MetaCyc, so a group may be only a fragment of its pathway.

1. Acetaldehyde reversible transport
   Acetaldehyde [extracellular space] <-> Acetaldehyde [cytosol]
   Genes: none (spontaneous)

2. L alanine reversible transport via proton symport
   L-Alanine [extracellular space] + H+ [extracellular space] <-> L-Alanine [cytosol] + H+ [cytosol]
   Genes: WP_078431872.1 or WP_078433329.1 or WP_078434734.1

3. D arabinose reversible transport
   D Arabinose [extracellular space] <-> D Arabinose [cytosol]

4. L arganine reversible transport via proton symport
   L-Arginine [extracellular space] + H+ [extracellular space] -> L-Arginine [cytosol] + H+ [cytosol]
   Genes: WP_078434734.1

5. Benzoate transport (diffusion)
   Benzoate [extracellular space] <-> Benzoate [cytosol]
   Genes: none (spontaneous)

6. Lysine/Cadaverine antiporter
   1,5-Diaminopentane [cytosol] + H+ [extracellular space] + L-Lysine [extracellular space] -> H+ [cytosol] + L-Lysine [cytosol] + 1,5-Diaminopentane [extracellular space]

7. Citrate transport via sodium symport
   Citrate [extracellular space] + Sodium [extracellular space] -> Citrate [cytosol] + Sodium [cytosol]
   Genes: WP_078435386.1

8. CO2 transporter via diffusion
   CO2 [extracellular space] <-> CO2 [cytosol]
   Genes: none (spontaneous)

9. Deoxycytidine transport in via proton symport
   Deoxycytidine [extracellular space] + H+ [extracellular space] -> Deoxycytidine [cytosol] + H+ [cytosol]
   Genes: WP_078431416.1

10. D lactate transport via proton symport
   H+ [extracellular space] + D-Lactate [extracellular space] <-> H+ [cytosol] + D-Lactate [cytosol]

11. Deoxyribose transport via ABC system
   ATP [cytosol] + H2O [cytosol] + Deoxyribose [extracellular space] -> ADP [cytosol] + H+ [cytosol] + Phosphate [cytosol] + Deoxyribose [cytosol]

12. Ethanolamine transport via diffusion  extracellular
   Ethanolamine [extracellular space] <-> Ethanolamine [cytosol]

13. D-glucose transport in via proton symport
   D-Glucose [extracellular space] + H+ [extracellular space] -> D-Glucose [cytosol] + H+ [cytosol]
   Genes: WP_078433615.1

14. Glycine reversible transport via proton symport
   Glycine [extracellular space] + H+ [extracellular space] <-> Glycine [cytosol] + H+ [cytosol]
   Genes: WP_078432153.1 or WP_078434734.1

15. Guanine reversible transport via proton symport
   Guanine [extracellular space] + H+ [extracellular space] -> Guanine [cytosol] + H+ [cytosol]
   Genes: WP_078432283.1 or WP_078433207.1

16. H2O transport via diffusion
   H2O [extracellular space] <-> H2O [cytosol]
   Genes: none (spontaneous)

17. H2St
   Hydrogen sulfide [extracellular space] <-> Hydrogen sulfide [cytosol]
   Genes: none (spontaneous)

18. Hypoxanthine reversible transport via proton symport
   H+ [extracellular space] + Hypoxanthine [extracellular space] -> H+ [cytosol] + Hypoxanthine [cytosol]
   Genes: WP_078432283.1 or WP_078433207.1

19. Indole transport via proton symport, reversible
   H+ [extracellular space] + Indole [extracellular space] <-> H+ [cytosol] + Indole [cytosol]

20. Potassium reversible transport  via proton symport
   H+ [extracellular space] + Potassium [extracellular space] -> H+ [cytosol] + Potassium [cytosol]
   Genes: WP_078431117.1 or WP_078431341.1 or (WP_026560529.1 and WP_078434604.1) or (WP_078431340.1 and WP_078431341.1)

21. Melibiose transport in via symport
   H+ [extracellular space] + Melibiose [extracellular space] -> H+ [cytosol] + Melibiose [cytosol]
   Genes: WP_078435548.1

22. Sodium proton antiporter  HNA is 11
   Sodium [cytosol] + H+ [extracellular space] -> H+ [cytosol] + Sodium [extracellular space]
   Genes: WP_026558992.1 or WP_026558993.1 or WP_078431258.1 or WP_078431259.1 or WP_078431260.1 or WP_078431261.1 or WP_078431549.1 or WP_078433420.1 or WP_078435180.1 or WP_078435554.1

23. Sodium proton antiporter (H:NA is 1.5)
   2 Sodium [cytosol] + 3 H+ [extracellular space] -> 3 H+ [cytosol] + 2 Sodium [extracellular space]
   Genes: WP_078431283.1

24. Ammonia reversible transport
   Ammonium [extracellular space] <-> Ammonium [cytosol]
   Genes: WP_078435625.1 (can also be spontaneous)

25. NMN permease
   NMN [extracellular space] -> NMN [cytosol]
   Genes: WP_078433275.1

26. NO transport (diffusion)
   Nitric oxide [extracellular space] <-> Nitric oxide [cytosol]

27. O2 transport  diffusion
   O2 [extracellular space] <-> O2 [cytosol]
   Genes: none (spontaneous)

28. Phosphate reversible transport via symport
   H+ [extracellular space] + Phosphate [extracellular space] <-> H+ [cytosol] + Phosphate [cytosol]
   Genes: WP_078431696.1

29. L proline reversible transport via proton symport
   H+ [extracellular space] + L-Proline [extracellular space] <-> H+ [cytosol] + L-Proline [cytosol]
   Genes: WP_078433231.1 or WP_078434734.1

30. Na+/Proline-L symporter
   Sodium [extracellular space] + L-Proline [extracellular space] -> Sodium [cytosol] + L-Proline [cytosol]
   Genes: WP_078433231.1

31. L-serine via sodium symport
   Sodium [extracellular space] + L-Serine [extracellular space] -> Sodium [cytosol] + L-Serine [cytosol]
   Genes: WP_078433273.1

32. Spermidine transport out via proton antiport
   Spermidine [cytosol] + H+ [extracellular space] -> H+ [cytosol] + Spermidine [extracellular space]
   Genes: WP_078434980.1

33. L-threonine  via sodium symport
   Sodium [extracellular space] + L-Threonine [extracellular space] -> Sodium [cytosol] + L-Threonine [cytosol]
   Genes: WP_078433273.1

34. Uridine transport in via proton symport
   H+ [extracellular space] + Uridine [extracellular space] -> H+ [cytosol] + Uridine [cytosol]
   Genes: WP_078431416.1

Genes: WP_078431872.1, WP_078433329.1, WP_078434734.1, WP_078435386.1, WP_078431416.1, WP_078433615.1, WP_078432153.1, WP_078432283.1, WP_078433207.1, WP_078431117.1, WP_078431341.1, WP_026560529.1, WP_078434604.1, WP_078431340.1, WP_078435548.1, WP_026558992.1, WP_026558993.1, WP_078431258.1, WP_078431259.1, WP_078431260.1, WP_078431261.1, WP_078431549.1, WP_078433420.1, WP_078435180.1, WP_078435554.1, WP_078431283.1, WP_078435625.1, WP_078433275.1, WP_078431696.1, WP_078433231.1, WP_078433273.1, WP_078434980.1